Organism: Brassica oleracea var. oleracea
Source: Boleracea_oleraceaCyc enzyme list, placed on PMN pathways by enzyme name (computationally predicted pathway/genome database)

Steps:
1. UDP-α-D-glucose + H2O + 2 NAD+ => UDP-α-D-glucuronate + 2 NADH + 3 H+ (EC 1.1.1.22)
   enzyme: UDP-glucose 6-dehydrogenase, encoded by Bo4g137790, Bo3g010310, Bo9g164090, Bo7g087470, Bo00667s060, Bo5g042750, Bo2g012590

Genes (7): Bo4g137790, Bo3g010310, Bo9g164090, Bo7g087470, Bo00667s060, Bo5g042750, Bo2g012590

This is the pathway UDP-α-D-glucuronate biosynthesis (from UDP-glucose)

Identifier: PWY-7346
Synonyms: UDP-α-D-glucuronate biosynthesis; UDP-glucuronic acid biosynthesis (from UDP-glucose); UDP-GlcA biosynthesis
Pathway class: UDP-sugar Biosynthesis
Part of: UDP-α-D-xylose biosynthesis
Linked pathways: UDP-α-D-glucose -> UDP-α-D-glucose biosynthesis I
Evidence in the reference record: experimental

Summary (from the reference record of this pathway):
General Background UDP-α-D-glucuronate is a common compound found in all kingdoms of life. In some Gram-negative bacteria it is a precursor for synthesis of the O-antigen, a component of the outer membrane lipopolysaccharides (see superpathway of UDP-glucose-derived O-antigen building blocks biosynthesis), or of cell wall components such as colanic acid (see colanic acid building blocks biosynthesis). In some Gram-positive bacteria it is involved in the synthesis of the capsular polysaccharide [PMID 7929009]. In plants a large amount of the cell-wall biomass is derived from UDP-α-D-glucuronate through the complex interconversion of nucleotide sugars (for review see [PMID 15134748]). UDP-α-D-glucuronate is converted to a number of other sugars including UDP-α-D-galacturonate, UDP-α-D-xylose and UDP-β-L-arabinopyranose (see UDP-sugars interconversion), which form diverse plant cell wall hemicellulose polymers. In animals UDP-α-D-glucuronate is an intermediate in the synthesis of L-ascorbate by certain organsisms (see L-ascorbate biosynthesis IV and L-ascorbate biosynthesis V). The other anomeric form, β-D-glucuronate, is found in glycosaminoglycan side chains of proteoglycan core proteins and polymers, such as hyaluronan and chondroitin sulfate. It is also the substrate for liver glucuronosyltransferases that glucuronidate xenobiotics and some endogenous compounds in an important pathway for the metabolism of toxins and drugs. The resulting glucuronides are rapidly excreted through the biliary tract or kidneys (in [PMID 9737970]). About This Pathway The most common route for formation of UDP-α-D-glucuronate is by the hydroxylation of UDP-α-D-glucose, catalyzed by EC 1.1.1.22, UDP-glucose 6-dehydrogenase. A second route has been observed in plants, starting with the polyol myo-inositol (see UDP-α-D-glucuronate biosynthesis (from myo-inositol)).
